Organism: Quercus lobata
Source: MapMan bin assignment (PLAZA 5.0)

Genes assigned to this bin (1):
- QL01p032862

MapMan bin: Cellular respiration > oxidative phosphorylation > ATP synthase complex > membrane MF0 subcomplex > subunit ATP6
Identifier: 2.4.6.1.7
Parent bin: Cellular respiration > oxidative phosphorylation > ATP synthase complex > membrane MF0 subcomplex
